Phytohormone action > signalling peptides > NCRP (non-cysteine-rich-peptide) category > phytosulfokine activity > pythosulfokine peptide receptor (PSKR)
Tarenaya hassleriana, MapMan bin assignment (PLAZA 5.0)

Identifier: 11.10.1.2.2
Parent bin: Phytohormone action > signalling peptides > NCRP (non-cysteine-rich-peptide) category > phytosulfokine activity

Genes assigned to this bin (2):
- THA.LOC104811872
- THA.LOC104805125
